Methane metabolism in unclassified Oscillospiraceae (metagenomic species pangenome msp_1016)
Subsystem of Gut microbiome atlas model msp_1016, a genome-scale metabolic model of unclassified Oscillospiraceae (metagenomic species pangenome msp_1016). It holds 5 reactions.
The model file names no subsystems; reactions are grouped by the subsystem or pathway that their identifiers have in BiGG, VMH, KEGG or MetaCyc, so a group may be only a fragment of its pathway.

- D-arabino-6-Phospho-hex-3-ulose <-> D-fructose-6-phosphate in the cytosol. rxn03644 (EC 5.-.-.-), no gene assigned.
- ATP + D-fructose-6-phosphate -> ADP + D-fructose-1,6-bisphosphate in the cytosol. ATP:D-fructose-6-phosphate 1-phosphotransferase (EC 2.7.1.11), no gene assigned.
- D-fructose-1,6-bisphosphate <-> Glycerone-phosphate + Glyceraldehyde3-phosphate in the cytosol. D-Fructose-1,6-bisphosphate D-glyceraldehyde-3-phosphate-lyase (EC 4.1.2.13), no gene assigned.
- H2O + Formylmethanofuran <-> Formate + Methanofuran in the cytosol. rxn07849 (EC 1.2.99.5), no gene assigned.
- NADP + Formate -> NADPH + CO2 in the cytosol. Formate:NADP+ oxidoreductase (EC 1.2.1.43), no gene assigned.